Organism: Tarenaya hassleriana
Source: MapMan bin assignment (PLAZA 5.0)

Genes assigned to this bin (1):
- THA.LOC104810882

MapMan bin: Protein biosynthesis > organelle machinery > plastidial ribosome > large ribosomal subunit proteome > component psRPL9
Identifier: 17.7.2.1.7
Parent bin: Protein biosynthesis > organelle machinery > plastidial ribosome > large ribosomal subunit proteome
